L-methionine biosynthesis via de novo pathway in Microvirga lotononidis

Class: Amino-acid biosynthesis. Proteins placed by automatic annotation (unreviewed entries).

Sub-pathway: L-homocysteine from O-succinyl-L-homoserine
Step 1 of 1. Genes: metZ (MicloDRAFT_00040230, I4YU15)
  O-succinyl-L-homoserine + hydrogen sulfide = L-homocysteine + succinate [RHEA:27826]

Sub-pathway: L-homoserine from L-aspartate
Step 1 of 3: aspartate kinase (EC 2.7.2.4). Genes: MicloDRAFT_00058110 (I4YM99)
  L-aspartate + ATP = 4-phospho-L-aspartate + ADP [RHEA:23776]
Step 2 of 3: aspartate-semialdehyde dehydrogenase (EC 1.2.1.11). Genes: asd (MicloDRAFT_00018350, I4YZH0)
  L-aspartate 4-semialdehyde + phosphate + NADP(+) = 4-phospho-L-aspartate + NADPH + H(+) [RHEA:24284]

Sub-pathway: L-methionine from L-homocysteine (MetH route)
Step 1 of 1: methionine synthase (EC 2.1.1.13). Genes: MicloDRAFT_00045170 (I4YVF0)
  (6S)-5-methyl-5,6,7,8-tetrahydrofolate + L-homocysteine = (6S)-5,6,7,8-tetrahydrofolate + L-methionine [RHEA:11172]

Sub-pathway: O-acetyl-L-homoserine from L-homoserine
Step 1 of 1: homoserine O-acetyltransferase (EC 2.3.1.31). Genes: metXA (MicloDRAFT_00058300, I4YMB8)
  L-homoserine + acetyl-CoA = O-acetyl-L-homoserine + CoA [RHEA:13701]

Not placed at a step:
Other members. Genes: MicloDRAFT_00025000 (I4YY13)
